# Protein translocation > peroxisome > importomer translocation system > receptor export system > PEX1-PEX6 membrane anchor component PEX26

Organism: Carpinus fangiana
Source: MapMan bin assignment (PLAZA 5.0)

Genes assigned to this bin (1):
- Cfa020754

Identifier: 23.4.1.5.2
Parent bin: Protein translocation > peroxisome > importomer translocation system > receptor export system
